Pathway: Phosphatidylinositol signaling system - Harmonia axyridis (harlequin ladybird)
KEGG pathway haxr04070
Organism: Harmonia axyridis (harlequin ladybird) (Eukaryotes > Animals > Insects > Coleoptera)
Genes are placed on KEGG's reference pathway by orthology. The organism may not use every step.
Only part of this genome's gene assignments is listed here.
Class: Environmental Information Processing > Signal transduction

Reactions
- 1D-myo-Inositol 3-phosphate => myo-Inositol. 1D-myo-Inositol 3-phosphate + H2O <=> myo-Inositol + Orthophosphate (R01187, EC 3.1.3.25). Catalysed by myo-inositol-1(or 4)-monophosphatase: 123674104.
- myo-Inositol + CDP-diacylglycerol => 1-Phosphatidyl-D-myo-inositol. CDP-diacylglycerol + myo-Inositol <=> CMP + 1-Phosphatidyl-D-myo-inositol (R01802, EC 2.7.8.11). Catalysed by CDP-diacylglycerol--inositol 3-phosphatidyltransferase: 123676561.
- 1-Phosphatidyl-D-myo-inositol => 1,2-Diacyl-sn-glycerol + Inositol 1-phosphate. 1-Phosphatidyl-D-myo-inositol + H2O <=> Inositol 1-phosphate + 1,2-Diacyl-sn-glycerol (R03332, EC 3.1.4.11). Catalysed by phosphatidylinositol phospholipase C, gamma-1: sl (123673463); phosphatidylinositol phospholipase C, beta: Plc21C (123684092); phosphatidylinositol phospholipase C, epsilon: 123671009.
- Inositol 1-phosphate => myo-Inositol. Inositol 1-phosphate + H2O <=> myo-Inositol + Orthophosphate (R01185, EC 3.1.3.25). Catalysed by myo-inositol-1(or 4)-monophosphatase: 123674104.
- 1,2-Diacyl-sn-glycerol => Phosphatidate. ATP + 1,2-Diacyl-sn-glycerol <=> ADP + Phosphatidate (R02240, EC 2.7.1.107). Catalysed by diacylglycerol kinase (ATP): 123678788, rdgA (123682060), Dgkepsilon (123682130).
- 1-Phosphatidyl-D-myo-inositol => 1-Phosphatidyl-1D-myo-inositol 4-phosphate. ATP + 1-Phosphatidyl-D-myo-inositol <=> ADP + 1-Phosphatidyl-1D-myo-inositol 4-phosphate (R03361, EC 2.7.1.67). Catalysed by phosphatidylinositol 4-kinase A: Pi4KIIIalpha (123676160); phosphatidylinositol 4-kinase type 2: Pi4KIIalpha (123679264); phosphatidylinositol 4-kinase B: fwd (123671128).
- 1-Phosphatidyl-1D-myo-inositol 4-phosphate => 1-Phosphatidyl-D-myo-inositol 4,5-bisphosphate. ATP + 1-Phosphatidyl-1D-myo-inositol 4-phosphate <=> ADP + 1-Phosphatidyl-D-myo-inositol 4,5-bisphosphate (R03469, EC 2.7.1.68). Catalysed by 1-phosphatidylinositol-4-phosphate 5-kinase: PIP5K59B (123671378).
- 1-Phosphatidyl-D-myo-inositol 4,5-bisphosphate => D-myo-Inositol 1,4,5-trisphosphate + 1,2-Diacyl-sn-glycerol. 1-Phosphatidyl-D-myo-inositol 4,5-bisphosphate + H2O <=> D-myo-Inositol 1,4,5-trisphosphate + 1,2-Diacyl-sn-glycerol (R03435, EC 3.1.4.11). Catalysed by phosphatidylinositol phospholipase C, gamma-1: sl; phosphatidylinositol phospholipase C, beta: Plc21C; phosphatidylinositol phospholipase C, epsilon: 123671009.
- D-myo-Inositol 1,4,5-trisphosphate => 1D-myo-Inositol 1,4-bisphosphate. D-myo-Inositol 1,4,5-trisphosphate + H2O <=> 1D-myo-Inositol 1,4-bisphosphate + Orthophosphate (R03394, EC 3.1.3.56). Catalysed by inositol polyphosphate 5-phosphatase INPP5A: 5PtaseI (123679948).
- 1D-myo-Inositol 1,4-bisphosphate => myo-Inositol 4-phosphate. 1D-myo-Inositol 1,3,4-trisphosphate + H2O <=> D-myo-Inositol 3,4-bisphosphate + Orthophosphate (R03427, EC 3.1.3.57). Catalysed by inositol polyphosphate 1-phosphatase: Ipp (123685312).
- myo-Inositol 4-phosphate => myo-Inositol. myo-Inositol 4-phosphate + H2O <=> myo-Inositol + Orthophosphate (R01186, EC 3.1.3.25). Catalysed by myo-inositol-1(or 4)-monophosphatase: 123674104.
- D-myo-Inositol 1,4,5-trisphosphate => 1D-myo-Inositol 1,3,4,5-tetrakisphosphate. ATP + D-myo-Inositol 1,4,5-trisphosphate <=> ADP + 1D-myo-Inositol 1,3,4,5-tetrakisphosphate (R03433, EC 2.7.1.127). Catalysed by 1D-myo-inositol-triphosphate 3-kinase: 123684898.
- 1D-myo-Inositol 1,3,4,5-tetrakisphosphate => 1D-myo-Inositol 1,3,4-trisphosphate. 1D-myo-Inositol 1,3,4,5-tetrakisphosphate + H2O <=> 1D-myo-Inositol 1,3,4-trisphosphate + Orthophosphate (R03430, EC 3.1.3.56). Catalysed by inositol polyphosphate 5-phosphatase INPP5A: 5PtaseI.
- 1D-myo-Inositol 1,3,4-trisphosphate => D-myo-Inositol 3,4-bisphosphate. 1D-myo-Inositol 1,4-bisphosphate + H2O <=> myo-Inositol 4-phosphate + Orthophosphate (R03393, EC 3.1.3.57). Catalysed by inositol polyphosphate 1-phosphatase: Ipp.
- 1D-myo-Inositol 1,3,4-trisphosphate => 1D-myo-Inositol 1,3,4,6-tetrakisphosphate. ATP + 1D-myo-Inositol 1,3,4-trisphosphate <=> ADP + 1D-myo-Inositol 1,3,4,6-tetrakisphosphate (R03429, EC 2.7.1.159). Catalysed by inositol-1,3,4-trisphosphate 5/6-kinase / inositol-tetrakisphosphate 1-kinase: 123674475.
- 1D-myo-Inositol 1,3,4,6-tetrakisphosphate => 1D-myo-Inositol 1,3,4,5,6-pentakisphosphate. ATP + 1D-myo-Inositol 1,3,4,6-tetrakisphosphate <=> ADP + 1D-myo-Inositol 1,3,4,5,6-pentakisphosphate (R03478, EC 2.7.1.140). Catalysed by inositol-polyphosphate multikinase: Ipk2 (123683483).
- 1D-myo-Inositol 1,3,4,5,6-pentakisphosphate => Phytic acid. Phytic acid + ADP <=> 1D-myo-Inositol 1,3,4,5,6-pentakisphosphate + ATP (R05202, EC 2.7.1.158). Catalysed by inositol-pentakisphosphate 2-kinase: Ipk1 (123681368).
- Phytic acid => 1-Diphosinositol pentakisphosphate. ATP + Phytic acid <=> ADP + 1-Diphosinositol pentakisphosphate (R05799, EC 2.7.4.24). Catalysed by inositol-hexakisphosphate/diphosphoinositol-pentakisphosphate 1-kinase: l(1)G0196 (123684082).
- 1-Diphosinositol pentakisphosphate => 1D-myo-Inositol 1,5-bis(diphosphate) 2,3,4,6-tetrakisphosphate. ATP + 1-Diphosinositol pentakisphosphate <=> ADP + 1D-myo-Inositol 1,5-bis(diphosphate) 2,3,4,6-tetrakisphosphate (R10548, EC 2.7.4.21). Catalysed by inositol-hexakisphosphate 5-kinase: Ip6k (123681107).
- Phytic acid => 5-PP-InsP5. ATP + Phytic acid <=> ADP + 5-PP-InsP5 (R09087, EC 2.7.4.21). Catalysed by inositol-hexakisphosphate 5-kinase: Ip6k.
- 5-PP-InsP5 => 1D-myo-Inositol 1,5-bis(diphosphate) 2,3,4,6-tetrakisphosphate. ATP + 5-PP-InsP5 <=> ADP + 1D-myo-Inositol 1,5-bis(diphosphate) 2,3,4,6-tetrakisphosphate (R08964, EC 2.7.4.24). Catalysed by inositol-hexakisphosphate/diphosphoinositol-pentakisphosphate 1-kinase: l(1)G0196.
- 1D-myo-Inositol 1,3,4,5-tetrakisphosphate => 1D-myo-Inositol 1,3,4,5,6-pentakisphosphate. ATP + 1D-myo-Inositol 1,3,4,5-tetrakisphosphate <=> ADP + 1D-myo-Inositol 1,3,4,5,6-pentakisphosphate (R10953, EC 2.7.1.151). Catalysed by inositol-polyphosphate multikinase: Ipk2.
- D-myo-Inositol 1,4,5-trisphosphate => 1D-myo-Inositol 1,4,5,6-tetrakisphosphate. ATP + D-myo-Inositol 1,4,5-trisphosphate <=> ADP + 1D-myo-Inositol 1,4,5,6-tetrakisphosphate (R05800, EC 2.7.1.151). Catalysed by inositol-polyphosphate multikinase: Ipk2.
- 1D-myo-Inositol 1,4,5,6-tetrakisphosphate => 1D-myo-Inositol 1,3,4,5,6-pentakisphosphate. ATP + 1D-myo-Inositol 1,4,5,6-tetrakisphosphate <=> ADP + 1D-myo-Inositol 1,3,4,5,6-pentakisphosphate (R05801, EC 2.7.1.151). Catalysed by inositol-polyphosphate multikinase: Ipk2.
- 1-Phosphatidyl-D-myo-inositol 4,5-bisphosphate => 1-Phosphatidyl-1D-myo-inositol 4-phosphate. 1-Phosphatidyl-D-myo-inositol 4,5-bisphosphate + H2O <=> 1-Phosphatidyl-1D-myo-inositol 4-phosphate + Orthophosphate (R04404, EC 3.1.3.36). Catalysed by inositol polyphosphate 5-phosphatase INPP5B/F: Ocrl (123680277); inositol polyphosphate 5-phosphatase INPP5E: 123682333; synaptojanin: 123678184.
- 1-Phosphatidyl-1D-myo-inositol 4-phosphate => 1-Phosphatidyl-1D-myo-inositol 3,4-bisphosphate. ATP + 1-Phosphatidyl-1D-myo-inositol 4-phosphate <=> ADP + 1-Phosphatidyl-1D-myo-inositol 3,4-bisphosphate (R05795, EC 2.7.1.154). Catalysed by phosphatidylinositol-4-phosphate 3-kinase: Pi3K68D (123671159).
- 1-Phosphatidyl-1D-myo-inositol 3-phosphate => 1-Phosphatidyl-D-myo-inositol. 1-Phosphatidyl-1D-myo-inositol 3-phosphate + H2O <=> 1-Phosphatidyl-D-myo-inositol + Orthophosphate (R03363, EC 3.1.3.67). Catalysed by phosphatidylinositol-3,4,5-trisphosphate 3-phosphatase and dual-specificity protein phosphatase PTEN: Pten (123683234).
- 1-Phosphatidyl-D-myo-inositol => 1-Phosphatidyl-1D-myo-inositol 3-phosphate. ATP + 1-Phosphatidyl-D-myo-inositol <=> ADP + 1-Phosphatidyl-1D-myo-inositol 3-phosphate (R03362, EC 2.7.1.137, 2.7.1.154). Catalysed by phosphatidylinositol 3-kinase: Pi3K59F (123687673); phosphatidylinositol-4-phosphate 3-kinase: Pi3K68D.
- 1-Phosphatidyl-1D-myo-inositol 3-phosphate => 1-Phosphatidyl-1D-myo-inositol 3,5-bisphosphate. ATP + 1-Phosphatidyl-1D-myo-inositol 3-phosphate <=> ADP + 1-Phosphatidyl-1D-myo-inositol 3,5-bisphosphate (R05802, EC 2.7.1.150). Catalysed by 1-phosphatidylinositol-3-phosphate 5-kinase: 123673906.
- 1-Phosphatidyl-1D-myo-inositol 3,5-bisphosphate => 1-Phosphatidyl-1D-myo-inositol 5-phosphate. 1-Phosphatidyl-1D-myo-inositol 3,5-bisphosphate + H2O <=> 1-Phosphatidyl-1D-myo-inositol 5-phosphate + Orthophosphate (R10928, EC 3.1.3.95). Catalysed by myotubularin-related protein 1/2: 123676508; myotubularin-related protein 3/4: 123677090; myotubularin-related protein 6/7/8: Mtmr6 (123684652); myotubularin-related protein 14: EDTP (123686091).
- 1-Phosphatidyl-1D-myo-inositol 5-phosphate => 1-Phosphatidyl-D-myo-inositol 4,5-bisphosphate. ATP + 1-Phosphatidyl-1D-myo-inositol 5-phosphate <=> ADP + 1-Phosphatidyl-D-myo-inositol 4,5-bisphosphate (R05803, EC 2.7.1.149). Catalysed by 1-phosphatidylinositol-5-phosphate 4-kinase: PIP4K (123675596).
- 1-Phosphatidyl-D-myo-inositol 4,5-bisphosphate => Phosphatidylinositol-3,4,5-trisphosphate. ATP + 1-Phosphatidyl-D-myo-inositol 4,5-bisphosphate <=> ADP + Phosphatidylinositol-3,4,5-trisphosphate (R04545, EC 2.7.1.153). Catalysed by phosphatidylinositol-4,5-bisphosphate 3-kinase catalytic subunit alpha/beta/delta: Pi3K92E (123680771).
- Phosphatidylinositol-3,4,5-trisphosphate => 1-Phosphatidyl-D-myo-inositol 4,5-bisphosphate. Phosphatidylinositol-3,4,5-trisphosphate + H2O <=> 1-Phosphatidyl-D-myo-inositol 4,5-bisphosphate + Orthophosphate (R04513, EC 3.1.3.67). Catalysed by phosphatidylinositol-3,4,5-trisphosphate 3-phosphatase and dual-specificity protein phosphatase PTEN: Pten.
- 1-Phosphatidyl-D-myo-inositol 4,5-bisphosphate => 1-Phosphatidyl-1D-myo-inositol 5-phosphate. 1-Phosphatidyl-D-myo-inositol 4,5-bisphosphate + H2O <=> 1-Phosphatidyl-1D-myo-inositol 5-phosphate + Orthophosphate (R08981, EC 3.1.3.78). Catalysed by phosphatidylinositol-4,5-bisphosphate 4-phosphatase: 123672651.
- Phosphatidylinositol-3,4,5-trisphosphate => 1-Phosphatidyl-1D-myo-inositol 3,4-bisphosphate. Phosphatidylinositol-3,4,5-trisphosphate + H2O <=> 1-Phosphatidyl-1D-myo-inositol 3,4-bisphosphate + Orthophosphate (R09827, EC 3.1.3.36). Catalysed by inositol polyphosphate 5-phosphatase INPP5B/F: Ocrl; inositol polyphosphate 5-phosphatase INPP5E: 123682333; synaptojanin: 123678184.
- 1-Phosphatidyl-1D-myo-inositol 4-phosphate => 1,2-Diacyl-sn-glycerol + 1D-myo-Inositol 1,4-bisphosphate. 1-Phosphatidyl-1D-myo-inositol 4-phosphate + H2O <=> 1D-myo-Inositol 1,4-bisphosphate + 1,2-Diacyl-sn-glycerol (R10952, EC 3.1.4.11). Catalysed by phosphatidylinositol phospholipase C, gamma-1: sl; phosphatidylinositol phospholipase C, beta: Plc21C; phosphatidylinositol phospholipase C, epsilon: 123671009.
- 1-Phosphatidyl-1D-myo-inositol 4-phosphate => 1-Phosphatidyl-D-myo-inositol. 1-Phosphatidyl-1D-myo-inositol 4-phosphate + H2O <=> 1-Phosphatidyl-D-myo-inositol + Orthophosphate (R11680, EC 3.1.3.-). Catalysed by phosphatidylinositol 4-phosphatase: 123671220; phosphatidylinositol 4-phosphatase: sp3 (123680692).
- 1-Phosphatidyl-D-myo-inositol => 1-Phosphatidyl-1D-myo-inositol 5-phosphate. ATP + 1-Phosphatidyl-D-myo-inositol <=> ADP + 1-Phosphatidyl-1D-myo-inositol 5-phosphate (R10951, EC 2.7.1.150). Catalysed by 1-phosphatidylinositol-3-phosphate 5-kinase: 123673906.

Other genes on the map
- 123678385: calmodulin-like protein 4 [K02183]
- 123688993: calmodulin [K02183]
- Pkc53E (123674280): protein kinase C, brain isozyme [K02677; EC 2.7.11.13]
- Itpr (123685597): inositol 1,4,5-triphosphate receptor type 1 [K04958]
- 123672343: Golgi-resident PAP phosphatase [K15759; EC 3.1.3.7]
